A KEGG organism pathway
Organism: Niallia sp. Man26 (Prokaryotes > Bacteria > Bacilli > Niallia)
Projected from a reference pathway through KEGG orthologs, so not all of it need apply to this organism.
Only part of this genome's gene assignments is listed here.

Genes:
arsA (L8T27_028455): arsenite/tail-anchored protein-transporting ATPase [K01551; EC 7.3.2.7, 7.3.-.-]
ffs (L8T27_000125): signal recognition particle 4.5S RNA [K01983]
secA (L8T27_016780): preprotein translocase subunit SecA [K03070; EC 7.4.2.8]
secE (L8T27_000630): preprotein translocase subunit SecE [K03073]
secG (L8T27_016395): preprotein translocase subunit SecG [K03075]
secY (L8T27_000805): preprotein translocase subunit SecY [K03076]
lepB (L8T27_004230): signal peptidase I [K03100; EC 3.4.21.89]
lepB (L8T27_007015): signal peptidase I [K03100; EC 3.4.21.89]
lepB (L8T27_007785): signal peptidase I [K03100; EC 3.4.21.89]
lepB (L8T27_008680): signal peptidase I [K03100; EC 3.4.21.89]
lepB (L8T27_027835): signal peptidase I [K03100; EC 3.4.21.89]
lspA (L8T27_006750): signal peptidase II [K03101; EC 3.4.23.36]
ffh (L8T27_006980): signal recognition particle subunit SRP54 [K03106; EC 3.6.5.4]
ftsY (L8T27_006960): fused signal recognition particle receptor [K03110]
yajC (L8T27_014035): preprotein translocase subunit YajC [K03210]
yidC (L8T27_009225): YidC/Oxa1 family membrane protein insertase [K03217]
spoIIIJ (L8T27_019410): YidC/Oxa1 family membrane protein insertase [K03217]
secDF (L8T27_014010): SecD/SecF fusion protein [K12257]

Name of this pathway: Protein export - Niallia sp. Man26
KEGG pathway nil03060
Class: Genetic Information Processing > Folding, sorting and degradation
